One subsystem of EMBL GEMs Enterococcus malodoratus ATCC 43197, a genome-scale metabolic model of Enterococcus malodoratus ATCC 43197: 10 reactions and 16 genes.
The model file names no subsystems; reactions are grouped by the subsystem or pathway that their identifiers have in BiGG, VMH, KEGG or MetaCyc, so a group may be only a fragment of its pathway.

reaction | equation | compartment | EC | gene rule | PMID
Acetate kinase | Acetate + ATP ⇌ Acetyl phosphate + ADP | cytosol | 2.7.2.15 | WP_010739887.1 or PGP85_RS13285 [WP_010739908_1] | -
Phosphotransacetylase | Acetyl-CoA + Phosphate ⇌ Acetyl phosphate + Coenzyme A | cytosol | 2.3.1.8 | WP_010739776.1 or WP_010742136.1 | -
Aldose reductase (acetol) | Acetol + H+ + Nicotinamide adenine dinucleotide phosphate - reduced → (S)-Propane-1,2-diol + Nicotinamide adenine dinucleotide phosphate | cytosol | - | PGP85_RS13380 [WP_010739889_1] | -
D-Lactaldehyde NAD+ oxidoreductase (glutathione-formylating) | Reduced glutathione + D-Lactaldehyde + Nicotinamide adenine dinucleotide ⇌ H+ + (R)-S-Lactoylglutathione + Nicotinamide adenine dinucleotide - reduced | cytosol | - | - | -
Oxaloacetate decarboxylase | H+ + Oxaloacetate → CO2 + Pyruvate | cytosol | 4.1.1.3 | WP_010743080.1 | -
Pyruvate formate lyase | Coenzyme A + Pyruvate → Acetyl-CoA + Formate | cytosol | 2.3.1.54 | pflB [WP_010739357_1] or (pflA [WP_010739356_1] and pflB [WP_010739357_1]) or (WP_010739930.1 and WP_010739931.1) or (WP_010742292.1 and PGP85_RS02740 [WP_034709167_1]) | -
Acetaldehyde dehydrogenase (acetylating) | Acetaldehyde + Coenzyme A + Nicotinamide adenine dinucleotide ⇌ Acetyl-CoA + H+ + Nicotinamide adenine dinucleotide - reduced | cytosol | 1.2.1.10 | WP_010742137.1 or adhE [WP_010742853_1] | -
Acetaldehyde dehydrogenase | Acetyl-CoA + 2 H+ + 2 Nicotinamide adenine dinucleotide - reduced → Coenzyme A + Ethanol + 2 Nicotinamide adenine dinucleotide | cytosol | - | WP_010742137.1 | -
Alcohol dehydrogenase (ethanol) | Ethanol + Nicotinamide adenine dinucleotide ⇌ Acetaldehyde + H+ + Nicotinamide adenine dinucleotide - reduced | cytosol | 1.1.1.71 | WP_010741842.1 or WP_010742137.1 | -
Alcohol dehydrogenase  reverse rxn  acetaldehyde   ethanol | Acetaldehyde + H+ + Nicotinamide adenine dinucleotide - reduced → Ethanol + Nicotinamide adenine dinucleotide | cytosol | 1.1.1.71 | WP_010739765.1 or WP_010741842.1 or WP_010742137.1 | -

Subsystem: Pyruvate metabolism